D-alanine biosynthesis in Segatella salivae DSM 15606

Class: Amino-acid biosynthesis. Proteins placed by automatic annotation (unreviewed entries).

Sub-pathway: D-alanine from L-alanine
Step 1 of 1: alanine racemase (EC 5.1.1.1). Genes: alr (HMPREF9420_1080, E6MNL2)
  L-alanine = D-alanine [RHEA:20249]
